Minicystis-rosea (paromita98/RECONSTRUCTION-OF-GENOME-SCALE-METABOLIC-MODEL): glycine betaine degradation III
Organism: Minicystis rosea
5 reactions and 1 gene.

1. L-serine ammonia-lyase (rxn00165_c0), EC 4.3.1.17, 4.2.1.13
   L-Serine => Pyruvate + NH3  (cytosol)

2. L-Serine hydro-lyase (deaminating) (rxn00426_c0), EC 4.3.1.17, 4.2.1.13
   L-Serine <=> H2O + Dehydroalanine  (cytosol)

3. 2-Aminoacrylate aminohydrolase (rxn14245_c0), EC 4.3.1.17, 4.2.1.13
   H2O + Dehydroalanine => Pyruvate + NH3  (cytosol)

4. 5,10-Methylenetetrahydrofolate:glycine hydroxymethyltransferase (rxn00692_c0), EC 2.1.2.1
   H2O + Glycine + 5-10-Methylenetetrahydrofolate <=> L-Serine + Tetrahydrofolate  (cytosol)
   Genes: NZ_CP016211_1_8272502_8273758

5. 5,10-methylenetetrahydromethanopterin:glycine hydroxymethyltransferase (rxn15964_c0), EC 2.1.2.1
   L-Serine + H4MPT => H2O + Glycine + 5,10-Methylenetetrahydromethanopterin  (cytosol)
   Genes: NZ_CP016211_1_8272502_8273758